Pathway: RNA degradation - Sinorhizobium medicae
KEGG pathway smd03018
Organism: Sinorhizobium medicae (Prokaryotes > Bacteria > Alphaproteobacteria > Sinorhizobium)
Genes are placed on KEGG's reference pathway by orthology. The organism may not use every step.
Class: Genetic Information Processing > Folding, sorting and degradation

## Genes
* Smed_3018: NUDIX hydrolase [K08311; EC 3.6.1.-]
* Smed_0957: ribonuclease, Rne/Rng family [K08300; EC 3.1.26.12]
* Smed_1072: Phosphopyruvate hydratase [K01689; EC 4.2.1.11]
* Smed_3446: Polyribonucleotide nucleotidyltransferase [K00962; EC 2.7.7.8]
* Smed_4484: DEAD/DEAH box helicase domain protein [K11927; EC 5.6.2.7]
* Smed_0931: ribonuclease R [K12573; EC 3.1.13.1]
* Smed_0067: DEAD/DEAH box helicase domain protein [K05592; EC 5.6.2.7]
* Smed_2226: ATP-dependent DNA helicase RecQ [K03654; EC 5.6.2.4]
* Smed_3206: transcription termination factor Rho [K03628]
* Smed_0905: beta-lactamase domain protein [K12574; EC 3.1.-.-]
* Smed_3389: chaperone protein DnaK [K04043]
* Smed_4130: chaperonin GroEL [K04077; EC 5.6.1.7]
* Smed_0408: chaperonin GroEL [K04077; EC 5.6.1.7]
* Smed_1281: chaperonin GroEL [K04077; EC 5.6.1.7]
* Smed_6084: chaperonin GroEL [K04077; EC 5.6.1.7]
* Smed_0804: chaperonin GroEL [K04077; EC 5.6.1.7]
* Smed_1095: RNA chaperone Hfq [K03666]
* Smed_0795: Polyphosphate kinase [K00937; EC 2.7.4.1]
* Smed_0117: protein of unknown function DUF344 [K22468; EC 2.7.4.34]
* Smed_5283: protein of unknown function DUF344 [K22468; EC 2.7.4.34]
* Smed_5190: protein of unknown function DUF344 [K22468; EC 2.7.4.34]
* Smed_2272: Polynucleotide adenylyltransferase region [K00970; EC 2.7.7.19]
